A KEGG organism pathway
Organism: Zonotrichia albicollis (white-throated sparrow) (Eukaryotes > Animals > Birds > Passeriformes)
Derived from the reference map by orthology, which does not show that the pathway is active here.

## Reactions
- Phosphatidylcholine => Linoleate. Phosphatidylcholine + H2O <=> 1-Acyl-sn-glycero-3-phosphocholine + Linoleate (R07064, EC 3.1.1.4). Catalysed by secretory phospholipase A2: 102074154, PLA2G12A (102075292), PROCA1 (102065242), PLA2G3 (102070793), PLA2G10 (102073187), 102074983, PLA2G1B (102061400), PLA2G12B (102073612), 102071734, 102071917; phospholipase B1, membrane-associated: PLB1 (102074763); cytosolic phospholipase A2: PLA2G4A (102074951), PLA2G4F (102072333), 102072511, 102073047, 102062047, 102062215, 102061871, 102072694, 102072868, PLA2G4B (102062568); calcium-independent phospholipase A2: PLA2G6 (102062125).
- Linoleate => 9(10)-EpOME. Linoleate + Oxygen + NADPH + H+ <=> 9(10)-EpOME + NADP+ + H2O (R07055, EC 1.14.14.1). Catalysed by cytochrome P450 family 2 subfamily C: 102073503, 102067353, 102074741; cytochrome P450 family 2 subfamily J: 102067922; cytochrome P450 family 3 subfamily A: 102065830, 102061839.
- Linoleate => 12(13)-EpOME. Linoleate + Oxygen + NADPH + H+ <=> 12(13)-EpOME + NADP+ + H2O (R07056, EC 1.14.14.1). Catalysed by cytochrome P450 family 2 subfamily C: 102073503, 102067353, 102074741; cytochrome P450 family 2 subfamily J: 102067922; cytochrome P450 family 3 subfamily A: 102065830, 102061839.

The pathway described above: Linoleic acid metabolism - Zonotrichia albicollis (white-throated sparrow)
KEGG pathway zab00591
Class: Metabolism > Lipid metabolism
